Pathway: Butanoate metabolism - Paludibacter propionicigenes
KEGG pathway ppn00650
Organism: Paludibacter propionicigenes (Prokaryotes > Bacteria > Bacteroidota > Paludibacter)
Projected from a reference pathway through KEGG orthologs, so not all of it need apply to this organism.
Class: Metabolism > Carbohydrate metabolism

## Reactions
- Succinate <=> Fumarate. Quinone + Succinate <=> Hydroquinone + Fumarate (R02164, EC 1.3.5.1). Catalysed by succinate dehydrogenase flavoprotein subunit: Palpr_2981; succinate dehydrogenase iron-sulfur subunit: Palpr_2983; succinate dehydrogenase cytochrome b subunit: Palpr_2980.
- Pyruvate => (S)-2-Acetolactate. (S)-2-Acetolactate + CO2 <=> 2 Pyruvate (R00226, EC 2.2.1.6). Catalysed by acetolactate synthase I/II/III large subunit: Palpr_0137; acetolactate synthase I/III small subunit: Palpr_0138.
- Pyruvate => Acetyl-CoA. 2 Reduced ferredoxin + Acetyl-CoA + CO2 + 2 H+ <=> 2 Oxidized ferredoxin + Pyruvate + CoA (R01196, EC 1.2.7.1, 1.2.7.11). Catalysed by 2-oxoglutarate/2-oxoacid ferredoxin oxidoreductase subunit alpha: Palpr_1927, Palpr_0520; 2-oxoglutarate/2-oxoacid ferredoxin oxidoreductase subunit beta: Palpr_1928, Palpr_0519; pyruvate-ferredoxin/flavodoxin oxidoreductase: Palpr_0370.
- Butanoyl-CoA <=> Butanoylphosphate. Butanoyl-CoA + Orthophosphate <=> CoA + Butanoylphosphate (R01174, EC 2.3.1.19). Catalysed by phosphate butyryltransferase: Palpr_3030.
- Butanoic acid <=> Butanoylphosphate. ATP + Butanoic acid <=> ADP + Butanoylphosphate (R01688, EC 2.7.2.7). Catalysed by butyrate kinase: Palpr_2900.
- (S)-3-Hydroxybutanoyl-CoA <=> Acetoacetyl-CoA. (S)-3-Hydroxybutanoyl-CoA + NADP+ <=> Acetoacetyl-CoA + NADPH + H+ (R01976, EC 1.1.1.157). Catalysed by 3-hydroxybutyryl-CoA dehydrogenase: Palpr_2065.
- Glutaconyl-1-CoA => Crotonoyl-CoA. Glutaconyl-1-CoA <=> Crotonoyl-CoA + CO2 (R03028, EC 1.3.8.6, 7.2.4.5). Catalysed by carboxybiotin decarboxylase: Palpr_1268; glutaconyl-CoA/methylmalonyl-CoA decarboxylase subunit gamma: Palpr_0390; glutaconyl-CoA/methylmalonyl-CoA decarboxylase subunit delta: Palpr_0391.
